Organism: Novilysobacter ciconiae. Proteins placed by automatic annotation (unreviewed entries).

Member: 6-carboxytetrahydropterin synthase (EC 4.1.2.50). Genes: queD (INQ41_11375, A0A7S6ZRV7)
  7,8-dihydroneopterin 3'-triphosphate + H2O = 6-carboxy-5,6,7,8-tetrahydropterin + triphosphate + acetaldehyde + 2 H(+) [RHEA:27966]
Member: 7-carboxy-7-deazaguanine synthase (EC 4.3.99.3). Genes: queE (INQ41_10890, A0A7S6UF49)
  6-carboxy-5,6,7,8-tetrahydropterin + H(+) = 7-carboxy-7-carbaguanine + NH4(+) [RHEA:27974]
Member: 7-cyano-7-deazaguanine synthase (EC 6.3.4.20). Genes: queC (INQ41_10885, A0A7S6UF35)
  7-carboxy-7-carbaguanine + NH4(+) + 2 ATP = 7-cyano-7-carbaguanine + 2 AMP + 2 diphosphate + 2 H(+) [RHEA:27982]

Pathway: 7-cyano-7-deazaguanine biosynthesis (purine metabolism) in Novilysobacter ciconiae.
